# Bradyrhizobium arachidis CCBAU 051107

Carbohydrate-active enzymes of this genome, by CAZy family (locus or protein name [GenBank protein]).
Taxonomy ID: 858423
Lineage: cellular organisms; Bacteria; Pseudomonadati; Pseudomonadota; Alphaproteobacteria; Hyphomicrobiales; Nitrobacteraceae; Bradyrhizobium
Glycoside Hydrolases (GH) in 58 proteins; GlycosylTransferases (GT) in 75 proteins; Carbohydrate Esterases (CE) in 9 proteins; Carbohydrate-Binding Modules (CBM) in 8 proteins

GH1 (2): WN72_44135 [QOZ72510.1]; WN72_34430 [QOZ70833.1]
GH3 (1): WN72_26740 [QOZ69511.1]
GH5 (1): WN72_18180 [QOZ68026.1]
GH10 (1): WN72_40950 [QOZ71953.1]
GH13 (7): WN72_35865 [QOZ71090.1]; WN72_47100 [QOZ73007.1]; WN72_38715 (TreS) [QOZ71573.1]; WN72_47095 [QOZ73006.1]; WN72_38735 (TreY) [QOZ73808.1]; WN72_05005 [QOZ65857.1]; WN72_38710 [QOZ71572.1]
GH15 (2): WN72_38700 [QOZ71570.1]; WN72_35585 [QOZ71043.1]
GH16 (1): WN72_44140 [QOZ72511.1]
GH17 (2): WN72_26230 [QOZ69420.1]; WN72_28560 [QOZ73620.1]
GH17+GT2 (1): WN72_26240 [QOZ69422.1]
GH23 (12): WN72_14865 [QOZ67442.1]; WN72_33725 [QOZ73718.1]; WN72_28735 [QOZ73622.1]; WN72_40400 [QOZ73838.1]; WN72_30705 [QOZ70185.1]; WN72_44595 [QOZ73908.1]; WN72_38095 [QOZ71459.1]; WN72_29190 [QOZ73632.1]; WN72_12025 [QOZ66959.1]; WN72_36790 [QOZ71225.1]; WN72_26820 [QOZ69524.1]; WN72_28250 [QOZ69778.1]
GH28 (1): WN72_10445 [QOZ66704.1]
GH33 (1): WN72_14765 [QOZ67427.1]
GH77 (1): WN72_38705 (MalQ) [QOZ71571.1]
GH79 (1): WN72_39030 [QOZ71627.1]
GH88 (1): WN72_09270 [QOZ66544.1]
GH102 (1): WN72_01025 [QOZ73069.1]
GH103 (7): WN72_41780 [QOZ72095.1]; WN72_20765 [QOZ68474.1]; WN72_06590 [QOZ73188.1]; WN72_24175 [QOZ69071.1]; WN72_26565 [QOZ73586.1]; WN72_12370 [QOZ67022.1]; WN72_38260 [QOZ71490.1]
GH127 (1): WN72_08395 [QOZ66417.1]
GH130 (1): WN72_36530 [QOZ73772.1]
GH154 (1): WN72_11950 [QOZ66947.1]
GH176 (1): WN72_15125 [QOZ67487.1]
GHnc (5): WN72_39320 [QOZ71678.1]; WN72_35630 [QOZ71051.1]; WN72_31440 [QOZ70310.1]; WN72_09530 [QOZ73249.1]; WN72_22630 [QOZ68807.1]
GT1 (2): WN72_18110 [QOZ68013.1]; WN72_12580 [QOZ67056.1]
GT2 (13): N-acetylglucosaminyltransferase (NodC) (fragment) [AHH30710.1]; WN72_43050 [QOZ73885.1]; WN72_11830 [QOZ73297.1]; WN72_29135 [QOZ69926.1]; WN72_10615 (NodC) [QOZ66728.1]; WN72_31480 [QOZ70318.1]; WN72_11820 [QOZ66923.1]; WN72_24955 [QOZ69208.1]; WN72_12440 [QOZ67031.1]; WN72_32860 [QOZ70564.1]; WN72_46735 [QOZ72942.1]; WN72_42780 [QOZ72277.1]; WN72_43055 [QOZ72323.1]
GT4 (25): WN72_23720 [QOZ73536.1]; WN72_35925 [QOZ71099.1]; WN72_18925 [QOZ68145.1]; WN72_33225 [QOZ70627.1]; WN72_18150 [QOZ68020.1]; WN72_29100 [QOZ69919.1]; WN72_18955 [QOZ68151.1]; WN72_36150 [QOZ71133.1]; WN72_33260 [QOZ70634.1]; WN72_23730 [QOZ68997.1]; WN72_32735 [QOZ70545.1]; WN72_18960 [QOZ68152.1]; WN72_37965 [QOZ71437.1]; WN72_19010 [QOZ68160.1]; WN72_29125 [QOZ69924.1]; WN72_33215 [QOZ70625.1]; WN72_15115 [QOZ67485.1]; WN72_33270 [QOZ70636.1]; WN72_11825 [QOZ73296.1]; WN72_11925 [QOZ66942.1]; WN72_27855 [QOZ73607.1]; WN72_36535 [QOZ71185.1]; WN72_44805 [QOZ72616.1]; WN72_32950 [QOZ70579.1]; WN72_33230 [QOZ70628.1]
GT5 (3): WN72_15245 [QOZ67507.1]; WN72_36945 [QOZ71251.1]; WN72_44800 [QOZ72615.1]
GT9 (1): WN72_32935 (WaaF) [QOZ70577.1]
GT19 (1): WN72_27170 (LpxB) [QOZ69587.1]
GT20 (5): WN72_10405 [QOZ73272.1]; WN72_02685 [QOZ65481.1]; WN72_11185 (fragment) [QOZ66813.1]; WN72_11190 (fragment) [QOZ66814.1]; WN72_07985 [QOZ66356.1]
GT23 (1): WN72_10645 [QOZ66734.1]
GT25 (1): WN72_31460 [QOZ70314.1]
GT26 (2): WN72_43070 [QOZ72326.1]; WN72_11835 [QOZ66924.1]
GT28 (1): WN72_37785 (MurG) [QOZ71402.1]
GT30 (1): WN72_42710 [QOZ72265.1]
GT32 (2): WN72_31415 [QOZ70305.1]; WN72_01820 [QOZ65329.1]
GT35 (1): WN72_45555 [QOZ72741.1]
GT39 (1): WN72_12170 [QOZ66986.1]
GT41 (2): WN72_28275 (fragment) [QOZ69782.1]; WN72_28270 (fragment) [QOZ69781.1]
GT51 (5): WN72_23685 [QOZ68989.1]; WN72_46850 [QOZ72964.1]; WN72_47045 [QOZ72998.1]; WN72_16950 [QOZ67813.1]; WN72_24940 (PbpC) [QOZ69205.1]
GT112 (1): WN72_28685 [QOZ69849.1]
GT119 (1): WN72_37790 (FtsW) [QOZ71403.1]
GT121 (2): WN72_32920 [QOZ73702.1]; WN72_23715 [QOZ68995.1]
GTnc (3): WN72_16765 [QOZ67782.1]; WN72_12795 [QOZ67096.1]; WN72_32910 [QOZ70573.1]
CE4 (7): WN72_34355 (PuuE) [QOZ70820.1]; WN72_35695 [QOZ71062.1]; WN72_11330 [QOZ66836.1]; WN72_28905 [QOZ69886.1]; WN72_10610 (NodB) [QOZ66727.1]; WN72_22460 [QOZ73506.1]; WN72_28910 [QOZ69887.1]
CE9 (1): WN72_40690 (NagA) [QOZ71906.1]
CE11 (1): WN72_37750 [QOZ71395.1]
CBM48+GH13 (6): WN72_44745 (TreZ) [QOZ73912.1]; WN72_44815 (GlgX) [QOZ72618.1]; WN72_16170 (GlgX) [QOZ67676.1]; WN72_38720 [QOZ71574.1]; WN72_38725 (GlgX) [QOZ71575.1]; WN72_38730 (TreZ) [QOZ71576.1]
CBM50 (1): WN72_02520 [QOZ65452.1]
CBM50+CBM50 (1): WN72_26685 [QOZ69500.1]